# Protein homeostasis > ubiquitin-proteasome system > ubiquitin-fold protein conjugation > Cullin-based ubiquitylation complexes > SKP1-CUL1-FBX (SCF) E3 ubiquitin ligase complexes > F-BOX substrate adaptor activities > substrate adaptor (UFO)

Organism: Citrus clementina
Source: MapMan bin assignment (PLAZA 5.0)

Genes assigned to this bin (1):
- LOC18050852 (protein UNUSUAL FLORAL ORGANS)

Identifier: 19.2.2.8.1.4.1
Parent bin: Protein homeostasis > ubiquitin-proteasome system > ubiquitin-fold protein conjugation > Cullin-based ubiquitylation complexes > SKP1-CUL1-FBX (SCF) E3 ubiquitin ligase complexes > F-BOX substrate adaptor activities
